Organism: Medicago truncatula
Source: MtruncatulaCyc table of 20230103 (computationally predicted pathway/genome database)

Steps:
1. L-serine + acetyl-CoA => O-acetyl-L-serine + coenzyme A (EC 2.3.1.30)
   enzyme: serine acetyltransferase, encoded by MtrunA17_Chr3g0101841, MtrunA17_Chr5g0406711, MtrunA17_Chr5g0446271, MtrunA17_Chr8g0347531
2. O-acetyl-L-serine + hydrogen sulfide => L-cysteine + acetate + H+ (EC 2.5.1.47)
   enzyme: O-acetylserine sulfhydrylase, encoded by MtrunA17_Chr1g0191041, MtrunA17_Chr1g0191051, MtrunA17_Chr1g0191061, MtrunA17_Chr1g0191071, MtrunA17_Chr1g0205381, MtrunA17_Chr2g0310201, MtrunA17_Chr4g0045721, MtrunA17_Chr4g0045771, MtrunA17_Chr4g0045781, MtrunA17_Chr5g0394491, MtrunA17_Chr5g0446431, MtrunA17_Chr7g0254401

Genes (16): MtrunA17_Chr3g0101841, MtrunA17_Chr5g0406711, MtrunA17_Chr5g0446271, MtrunA17_Chr8g0347531, MtrunA17_Chr1g0191041, MtrunA17_Chr1g0191051, MtrunA17_Chr1g0191061, MtrunA17_Chr1g0191071, MtrunA17_Chr1g0205381, MtrunA17_Chr2g0310201, MtrunA17_Chr4g0045721, MtrunA17_Chr4g0045771, MtrunA17_Chr4g0045781, MtrunA17_Chr5g0394491, MtrunA17_Chr5g0446431, MtrunA17_Chr7g0254401

The pathway described above is: L-cysteine biosynthesis I

Identifier: CYSTSYN-PWY
Pathway class: L-cysteine Biosynthesis
Linked pathways: L-cysteine -> L-methionine biosynthesis I; L-serine -> L-serine biosynthesis I
Evidence in the reference record: experimental

Summary (from the reference record of this pathway):
Cysteine biosynthesis represents the final step of sulfate assimilatory reduction and the sole entry point of reduced sulfur into an organic form in plants. Serine provides the amino acid backbone for cysteine synthesis which proceeds via the acetyl-activated intermediate O-acetylserine. Cysteine is not only a protein constituent, but a substrate for methionine biosynthesis, and a precursor for the synthesis of essential molecules such as glutathione, thiamine, biotin and coenzyme A. Both enzymes and the whole pathway occur in plastids, cytosol, and mitochondria. There are possible cross-talk and compensation of cysteine biosynthesis among the three subcellular locations[PMID 17293560]. Regulation mechanisms (reviewed in[PMID 16386330]): SAT activity limits the rate of cysteine formation. The cytosolic SAT isoforms are feedback inhibited by cysteine. In addition, SAT activity is regulated via the cysteine synthase complex (CSC) which consists of a dimmer of homotrimer SAT and a homodimer OAS-TL. By forming the complex, SAT becomes active whereas OAS-TL becomes inactive. When sulfide is in limited supply and OAS accumulates, it triggers the dissociation of the CSC complex. Thus SAT becomes inactive and consequently the consumption of serine and acetyl-CoA stops. The Arabidopsis genome contains five SAT genes and nine OAS-TL genes. SAT1, 3 and 5 are the predominantly expressed isoforms. The high Km of SAT2 and 4 suggests these two isoforms not likely important for cysteine biosynthesis in vivo[PMID 15579666]. OAS-TL A1, B and C are the three most expressed OAS-TL genes and the activities of the three isoforms have been characterized[PMID 10940562].
